One subsystem of ecYeastGEM (ecModels, model), a genome-scale metabolic model of Saccharomyces cerevisiae S288C: 98 reactions and 36 genes.

reaction | equation | compartment | EC | gene rule | PMID
2-methylcitrate synthase (No1) | H2O [mitochondrion] + oxaloacetate [mitochondrion] + propionyl-CoA [mitochondrion] + 1.9659e-06 prot_P43635 [cytoplasm] -> 2-methylcitrate [mitochondrion] + CoA [mitochondrion] + H+ [mitochondrion] | several | - | CIT3 [YPR001W] | -
2-oxo-4-methyl-3-carboxypentanoate decarboxylation (No1) | (2S)-2-isopropyl-3-oxosuccinate [mitochondrion] + H+ [mitochondrion] + 2.2474e-07 prot_P38891 [cytoplasm] -> 4-methyl-2-oxopentanoate [mitochondrion] + CO2 [mitochondrion] | several | - | BAT1 [YHR208W] | -
leucine transaminase (reversible) (No1) | 4-methyl-2-oxopentanoate [mitochondrion] + L-glutamate [mitochondrion] + 2.584e-07 prot_P38891 [cytoplasm] -> 2-oxoglutarate [mitochondrion] + L-leucine [mitochondrion] | several | - | BAT1 [YHR208W] | -
isoleucine transaminase (No1) | 2-oxoglutarate [mitochondrion] + L-isoleucine [mitochondrion] + 2.584e-07 prot_P38891 [cytoplasm] -> (S)-3-methyl-2-oxopentanoate [mitochondrion] + L-glutamate [mitochondrion] | several | - | BAT1 [YHR208W] | -
isoleucine transaminase (reversible) (No1) | (S)-3-methyl-2-oxopentanoate [mitochondrion] + L-glutamate [mitochondrion] + 2.584e-07 prot_P38891 [cytoplasm] -> 2-oxoglutarate [mitochondrion] + L-isoleucine [mitochondrion] | several | - | BAT1 [YHR208W] | -
L-alanine transaminase (No1) | 2-oxoglutarate [mitochondrion] + L-alanine [mitochondrion] + 4.5612e-05 prot_P52893 [cytoplasm] -> L-glutamate [mitochondrion] + pyruvate [mitochondrion] | several | - | ALT1 [YLR089C] | -
acteylornithine transaminase (No1) | 2-acetamido-5-oxopentanoate [mitochondrion] + L-glutamate [mitochondrion] + 0.00017921 prot_P18544 [cytoplasm] -> 2-oxoglutarate [mitochondrion] + N(2)-acetyl-L-ornithine [mitochondrion] | several | - | ARG8 [YOL140W] | -
L-erythro-4-hydroxyglutamate:2-oxoglutarate aminotransferase (No1) | 2-oxoglutarate [mitochondrion] + erythro-4-hydroxy-L-glutamic acid [mitochondrion] + 8.6266e-07 prot_Q01802 [cytoplasm] -> 4-hydroxy-2-oxoglutarate [mitochondrion] + L-glutamate [mitochondrion] | several | - | AAT1 [YKL106W] | -
aspartate transaminase (No1) | L-glutamate [mitochondrion] + oxaloacetate [mitochondrion] + 4.8393e-07 prot_Q01802 [cytoplasm] -> 2-oxoglutarate [mitochondrion] + L-aspartate [mitochondrion] | several | - | AAT1 [YKL106W] | -
leucine transaminase (No1) | 2-oxoglutarate [mitochondrion] + L-leucine [mitochondrion] + 3.0933e-07 prot_P38891 [cytoplasm] -> 4-methyl-2-oxopentanoate [mitochondrion] + L-glutamate [mitochondrion] | several | - | BAT1 [YHR208W] | -
N-acteylglutamate synthase (arm) | acetyl-CoA + L-glutamate -> pmet_r_0761 | mitochondrion | - | ARG2 [YJL071W] or ARG7 [YMR062C] | -
N-acteylglutamate synthase (No1) | pmet_r_0761 [mitochondrion] + 0.0012626 prot_P40360 [cytoplasm] -> CoA [mitochondrion] + H+ [mitochondrion] + N-acetyl-L-glutamate [mitochondrion] | several | - | ARG2 [YJL071W] | -
acetylglutamate kinase (No1) | ATP [mitochondrion] + N-acetyl-L-glutamate [mitochondrion] + 3.6075e-05 prot_Q01217 [cytoplasm] -> ADP [mitochondrion] + N-acetyl-L-gamma-glutamyl phosphate [mitochondrion] | several | - | ARG56 [YER069W] | -
N-acetyl-g-glutamyl-phosphate reductase (No1) | H+ [mitochondrion] + N-acetyl-L-gamma-glutamyl phosphate [mitochondrion] + NADPH [mitochondrion] + 3.6075e-05 prot_Q01217 [cytoplasm] -> 2-acetamido-5-oxopentanoate [mitochondrion] + NADP(+) [mitochondrion] + phosphate [mitochondrion] | several | - | ARG56 [YER069W] | -
isocitrate dehydrogenase (No1) | isocitrate [mitochondrion] + NADP(+) [mitochondrion] + 9.9206e-06 prot_P21954 [cytoplasm] -> 2-oxoglutarate [mitochondrion] + CO2 [mitochondrion] + NADPH [mitochondrion] | several | - | IDP1 [YDL066W] | -
valine transaminase, mitochondiral (No1) | 2-oxoglutarate [mitochondrion] + L-valine [mitochondrion] + 2.2474e-07 prot_P38891 [cytoplasm] -> 3-methyl-2-oxobutanoate [mitochondrion] + L-glutamate [mitochondrion] | several | - | BAT1 [YHR208W] | -
2-isopropylmalate synthase (No1) | 3-methyl-2-oxobutanoate [mitochondrion] + acetyl-CoA [mitochondrion] + H2O [mitochondrion] + 2.0143e-05 prot_P06208 [cytoplasm] -> 2-isopropylmalate [mitochondrion] + CoA [mitochondrion] + H+ [mitochondrion] | several | - | LEU4 [YNL104C] | -
valine transaminase, mitochondiral (reversible) (No1) | 3-methyl-2-oxobutanoate [mitochondrion] + L-glutamate [mitochondrion] + 2.584e-07 prot_P38891 [cytoplasm] -> 2-oxoglutarate [mitochondrion] + L-valine [mitochondrion] | several | - | BAT1 [YHR208W] | -
homocitrate synthase (No1) | 2-oxoglutarate [mitochondrion] + acetyl-CoA [mitochondrion] + H2O [mitochondrion] + 0.00045021 prot_Q12122 [cytoplasm] -> CoA [mitochondrion] + H+ [mitochondrion] + homocitrate [mitochondrion] | several | - | LYS21 [YDL131W] | -
2-methylcitrate dehydratase (No1) | homocitrate [mitochondrion] + 0.00011111 prot_P49367 [cytoplasm] -> but-1-ene-1,2,4-tricarboxylic acid [mitochondrion] + H2O [mitochondrion] | several | - | LYS4 [YDR234W] | -
homoacontinate hydratase (arm) | but-1-ene-1,2,4-tricarboxylic acid + H2O -> pmet_r_0542 | mitochondrion | - | ACO2 [YJL200C] or LYS4 [YDR234W] | -
homoacontinate hydratase (No1) | pmet_r_0542 [mitochondrion] + 0.00037037 prot_P39533 [cytoplasm] -> homoisocitrate [mitochondrion] | several | - | ACO2 [YJL200C] | -
homoisocitrate dehydrogenase (No1) | homoisocitrate [mitochondrion] + NAD [mitochondrion] + 1.634e-05 prot_P40495 [cytoplasm] -> 2-oxoadipic acid [mitochondrion] + CO2 [mitochondrion] + NADH [mitochondrion] | several | - | LYS12 [YIL094C] | -
homoacontinate hydratase (reversible) (arm) | homoisocitrate -> pmet_r_0542_REV | mitochondrion | - | ACO2 [YJL200C] or LYS4 [YDR234W] | -
homoacontinate hydratase (reversible) (No1) | 2.9551e-10 prot_P39533 [cytoplasm] + pmet_r_0542_REV [mitochondrion] -> but-1-ene-1,2,4-tricarboxylic acid [mitochondrion] + H2O [mitochondrion] | several | - | ACO2 [YJL200C] | -
2-methylcitrate dehydratase (reversible) (No1) | but-1-ene-1,2,4-tricarboxylic acid [mitochondrion] + H2O [mitochondrion] + 0.00011111 prot_P49367 [cytoplasm] -> homocitrate [mitochondrion] | several | - | LYS4 [YDR234W] | -
homoacontinate hydratase (reversible) (No2) | 0.00011111 prot_P49367 [cytoplasm] + pmet_r_0542_REV [mitochondrion] -> but-1-ene-1,2,4-tricarboxylic acid [mitochondrion] + H2O [mitochondrion] | several | - | LYS4 [YDR234W] | -
homoacontinate hydratase (No2) | 0.00011111 prot_P49367 [cytoplasm] + pmet_r_0542 [mitochondrion] -> homoisocitrate [mitochondrion] | several | - | LYS4 [YDR234W] | -
ornithine transacetylase (No1) | L-glutamate [mitochondrion] + N(2)-acetyl-L-ornithine [mitochondrion] + 1.58329e-05 prot_Q04728 [cytoplasm] -> N-acetyl-L-glutamate [mitochondrion] + ornithine [mitochondrion] | several | - | ARG7 [YMR062C] | -
N-acteylglutamate synthase (reversible) (arm) | CoA + H+ + N-acetyl-L-glutamate -> pmet_r_0761_REV | mitochondrion | - | ARG2 [YJL071W] or ARG7 [YMR062C] | -
N-acteylglutamate synthase (reversible) (No1) | 0.00035613 prot_P40360 [cytoplasm] + pmet_r_0761_REV [mitochondrion] -> acetyl-CoA [mitochondrion] + L-glutamate [mitochondrion] | several | - | ARG2 [YJL071W] | -
citrate synthase (arm) | acetyl-CoA + H2O + oxaloacetate -> pmet_r_0300 | mitochondrion | - | CIT1 [YNR001C] or CIT3 [YPR001W] | -
citrate synthase (No1) | pmet_r_0300 [mitochondrion] + 1.9659e-06 prot_P00890 [cytoplasm] -> citrate [mitochondrion] + CoA [mitochondrion] + H+ [mitochondrion] | several | - | CIT1 [YNR001C] | -
citrate to cis-aconitate(3-) (No1) | citrate [mitochondrion] + 9.692e-07 prot_P19414 [cytoplasm] -> cis-aconitate [mitochondrion] + H2O [mitochondrion] | several | - | ACO1 [YLR304C] | -
cis-aconitate(3-) to isocitrate (No1) | cis-aconitate [mitochondrion] + H2O [mitochondrion] + 9.692e-07 prot_P19414 [cytoplasm] -> isocitrate [mitochondrion] | several | - | ACO1 [YLR304C] | -
isocitrate dehydrogenase (NAD+) (No1) | isocitrate [mitochondrion] + NAD [mitochondrion] + 9.2593e-06 prot_P28241 [cytoplasm] + 9.2593e-06 prot_P28834 [cytoplasm] -> 2-oxoglutarate [mitochondrion] + CO2 [mitochondrion] + NADH [mitochondrion] | several | - | IDH1 [YNL037C] and IDH2 [YOR136W] | -
cis-aconitate(3-) to isocitrate (reversible) (No1) | isocitrate [mitochondrion] + 9.692e-07 prot_P19414 [cytoplasm] -> cis-aconitate [mitochondrion] + H2O [mitochondrion] | several | - | ACO1 [YLR304C] | -
citrate to cis-aconitate(3-) (reversible) (No1) | cis-aconitate [mitochondrion] + H2O [mitochondrion] + 9.692e-07 prot_P19414 [cytoplasm] -> citrate [mitochondrion] | several | - | ACO1 [YLR304C] | -
citrate synthase (No2) | 1.9659e-06 prot_P43635 [cytoplasm] + pmet_r_0300 [mitochondrion] -> citrate [mitochondrion] + CoA [mitochondrion] + H+ [mitochondrion] | several | - | CIT3 [YPR001W] | -
L-alanine transaminase (reversible) (No1) | L-glutamate [mitochondrion] + pyruvate [mitochondrion] + 3.215e-05 prot_P52893 [cytoplasm] -> 2-oxoglutarate [mitochondrion] + L-alanine [mitochondrion] | several | - | ALT1 [YLR089C] | -
N-acteylglutamate synthase (reversible) (No2) | 1.3291e-05 prot_Q04728 [cytoplasm] + pmet_r_0761_REV [mitochondrion] -> acetyl-CoA [mitochondrion] + L-glutamate [mitochondrion] | several | - | ARG7 [YMR062C] | -
N-acteylglutamate synthase (No2) | pmet_r_0761 [mitochondrion] + 0.0012626 prot_Q04728 [cytoplasm] -> CoA [mitochondrion] + H+ [mitochondrion] + N-acetyl-L-glutamate [mitochondrion] | several | - | ARG7 [YMR062C] | -
2-aceto-2-hydroxybutanoate synthase (arm) | 2-oxobutanoate + H+ + pyruvate -> pmet_r_0016 | mitochondrion | - | (ILV6 [YCL009C] and ILV2 [YMR108W]) or ILV2 [YMR108W] | -
2-aceto-2-hydroxybutanoate synthase (No1) | pmet_r_0016 [mitochondrion] + 1.7253e-05 prot_P07342 [cytoplasm] + 1.7253e-05 prot_P25605 [cytoplasm] -> (S)-2-acetyl-2-hydroxybutanoate [mitochondrion] + CO2 [mitochondrion] | several | - | ILV6 [YCL009C] and ILV2 [YMR108W] | -
ketol-acid reductoisomerase (2-aceto-2-hydroxybutanoate) (No1) | (S)-2-acetyl-2-hydroxybutanoate [mitochondrion] + H+ [mitochondrion] + NADPH [mitochondrion] + 0.00028345 prot_P06168 [cytoplasm] -> (2R,3R)-2,3-dihydroxy-3-methylpentanoate [mitochondrion] + NADP(+) [mitochondrion] | several | - | ILV5 [YLR355C] | -
dihydroxy-acid dehydratase (2,3-dihydroxy-3-methylpentanoate) (No1) | (2R,3R)-2,3-dihydroxy-3-methylpentanoate [mitochondrion] + 1.1111e-05 prot_P39522 [cytoplasm] -> (S)-3-methyl-2-oxopentanoate [mitochondrion] + H2O [mitochondrion] | several | - | ILV3 [YJR016C] | -
2-aceto-2-hydroxybutanoate synthase (No2) | pmet_r_0016 [mitochondrion] + 1.7253e-05 prot_P07342 [cytoplasm] -> (S)-2-acetyl-2-hydroxybutanoate [mitochondrion] + CO2 [mitochondrion] | several | - | ILV2 [YMR108W] | -
acetolactate synthase (arm) | H+ + 2 pyruvate -> pmet_r_0097 | mitochondrion | - | (ILV6 [YCL009C] and ILV2 [YMR108W]) or ILV2 [YMR108W] | -
acetolactate synthase (No1) | 3.4507e-05 prot_P07342 [cytoplasm] + 3.4507e-05 prot_P25605 [cytoplasm] + pmet_r_0097 [mitochondrion] -> 2-acetyllactic acid [mitochondrion] + CO2 [mitochondrion] | several | - | ILV6 [YCL009C] and ILV2 [YMR108W] | -
acetohydroxy acid isomeroreductase (No1) | 2-acetyllactic acid [mitochondrion] + H+ [mitochondrion] + NADPH [mitochondrion] + 1.51791e-05 prot_P06168 [cytoplasm] -> (R)-2,3-dihydroxy-3-methylbutanoate [mitochondrion] + NADP(+) [mitochondrion] | several | - | ILV5 [YLR355C] | -
dihydroxy-acid dehydratase (2,3-dihydroxy-3-methylbutanoate) (No1) | (R)-2,3-dihydroxy-3-methylbutanoate [mitochondrion] + 1.1111e-05 prot_P39522 [cytoplasm] -> 3-methyl-2-oxobutanoate [mitochondrion] + H2O [mitochondrion] | several | - | ILV3 [YJR016C] | -
acetolactate synthase (No2) | 3.4507e-05 prot_P07342 [cytoplasm] + pmet_r_0097 [mitochondrion] -> 2-acetyllactic acid [mitochondrion] + CO2 [mitochondrion] | several | - | ILV2 [YMR108W] | -
homocitrate synthase (No1) | 2-oxoglutarate [nucleus] + acetyl-CoA [nucleus] + H2O [nucleus] + 0.00045021 prot_P48570 [cytoplasm] -> CoA [nucleus] + H+ [nucleus] + homocitrate [nucleus] | several | - | LYS20 [YDL182W] | -
isocitrate dehydrogenase (NADP+), peroxisomal (No1) | isocitrate [peroxisome] + NADP(+) [peroxisome] + 4.7646e-06 prot_P53982 [cytoplasm] -> 2-oxoglutarate [peroxisome] + CO2 [peroxisome] + NADPH [peroxisome] | several | - | IDP3 [YNL009W] | -
aspartate transaminase (No1) | 2-oxoglutarate [peroxisome] + L-aspartate [peroxisome] + 8.6266e-07 prot_P23542 [cytoplasm] -> L-glutamate [peroxisome] + oxaloacetate [peroxisome] | several | - | AAT2 [YLR027C] | -
tyrosine transaminase (No1) | 3-(4-hydroxyphenyl)pyruvate [peroxisome] + L-glutamate [peroxisome] + 4.1459e-07 prot_P23542 [cytoplasm] -> 2-oxoglutarate [peroxisome] + L-tyrosine [peroxisome] | several | - | AAT2 [YLR027C] | -
L-erythro-4-hydroxyglutamate:2-oxoglutarate aminotransferase (No1) | 2-oxoglutarate [peroxisome] + erythro-4-hydroxy-L-glutamic acid [peroxisome] + 8.6266e-07 prot_P23542 [cytoplasm] -> 4-hydroxy-2-oxoglutarate [peroxisome] + L-glutamate [peroxisome] | several | - | AAT2 [YLR027C] | -
aspartate transaminase (reversible) (No1) | L-glutamate [peroxisome] + oxaloacetate [peroxisome] + 4.8393e-07 prot_P23542 [cytoplasm] -> 2-oxoglutarate [peroxisome] + L-aspartate [peroxisome] | several | - | AAT2 [YLR027C] | -
citrate synthase, peroxisomal (No1) | acetyl-CoA [peroxisome] + H2O [peroxisome] + oxaloacetate [peroxisome] + 2.4802e-05 prot_P08679 [cytoplasm] -> citrate [peroxisome] + CoA [peroxisome] + H+ [peroxisome] | several | - | CIT2 [YCR005C] | -
2-aminoadipate transaminase (arm) | 2-oxoadipic acid + L-glutamate -> pmet_r_0018 | cytoplasm | - | YER152C or ARO8 [YGL202W] or BNA3 [YJL060W] | -
2-aminoadipate transaminase (No1) | pmet_r_0018 + 1.8038e-07 prot_P10356 -> 2-oxoglutarate + L-2-aminoadipate | cytoplasm | - | YER152C | -
aspartate transaminase (No1) | 2-oxoglutarate + L-aspartate + 8.6266e-07 prot_P23542 -> L-glutamate + oxaloacetate | cytoplasm | - | AAT2 [YLR027C] | -
tyrosine transaminase (No1) | 3-(4-hydroxyphenyl)pyruvate + L-glutamate + 2.3148e-07 prot_P53090 -> 2-oxoglutarate + L-tyrosine | cytoplasm | - | ARO8 [YGL202W] | -
isoleucine transaminase (No1) | 2-oxoglutarate + L-isoleucine + 2.584e-07 prot_P47176 -> (S)-3-methyl-2-oxopentanoate + L-glutamate | cytoplasm | - | BAT2 [YJR148W] | -
isoleucine transaminase (reversible) (No1) | (S)-3-methyl-2-oxopentanoate + L-glutamate + 2.584e-07 prot_P47176 -> 2-oxoglutarate + L-isoleucine | cytoplasm | - | BAT2 [YJR148W] | -
L-erythro-4-hydroxyglutamate:2-oxoglutarate aminotransferase (No1) | 2-oxoglutarate + erythro-4-hydroxy-L-glutamic acid + 8.6266e-07 prot_P23542 -> 4-hydroxy-2-oxoglutarate + L-glutamate | cytoplasm | - | AAT2 [YLR027C] | -
aspartate transaminase (reversible) (No1) | L-glutamate + oxaloacetate + 4.8393e-07 prot_P23542 -> 2-oxoglutarate + L-aspartate | cytoplasm | - | AAT2 [YLR027C] | -
leucine transaminase (No1) | 2-oxoglutarate + L-leucine + 3.0933e-07 prot_P47176 -> 4-methyl-2-oxopentanoate + L-glutamate | cytoplasm | - | BAT2 [YJR148W] | -
leucine transaminase (reversible) (No1) | 4-methyl-2-oxopentanoate + L-glutamate + 2.584e-07 prot_P47176 -> 2-oxoglutarate + L-leucine | cytoplasm | - | BAT2 [YJR148W] | -
phenylalanine transaminase (No1) | 2-oxoglutarate + L-phenylalanine + 2.3148e-07 prot_P53090 -> keto-phenylpyruvate + L-glutamate | cytoplasm | - | ARO8 [YGL202W] | -
phenylalanine transaminase (reversible) (No1) | keto-phenylpyruvate + L-glutamate + 2.3148e-07 prot_P53090 -> 2-oxoglutarate + L-phenylalanine | cytoplasm | - | ARO8 [YGL202W] | -
tryptophan transaminase (No1) | 2-oxoglutarate + L-tryptophan + 7.9365e-07 prot_P53090 -> indole-3-pyruvate + L-glutamate | cytoplasm | - | ARO8 [YGL202W] | -
valine transaminase (reversible) (No1) | 3-methyl-2-oxobutanoate + L-glutamate + 2.584e-07 prot_P47176 -> 2-oxoglutarate + L-valine | cytoplasm | - | BAT2 [YJR148W] | -
valine transaminase (No1) | 2-oxoglutarate + L-valine + 2.2474e-07 prot_P47176 -> 3-methyl-2-oxobutanoate + L-glutamate | cytoplasm | - | BAT2 [YJR148W] | -
2-isopropylmalate synthase (arm) | 3-methyl-2-oxobutanoate + acetyl-CoA + H2O -> pmet_r_0024 | cytoplasm | - | LEU4 [YNL104C] or LEU9 [YOR108W] | -
2-isopropylmalate synthase (No1) | pmet_r_0024 + 2.0143e-05 prot_P06208 -> 2-isopropylmalate + CoA + H+ | cytoplasm | - | LEU4 [YNL104C] | -
2-isopropylmalate hydratase (reversible) (No1) | 2-isopropylmalate + 2.9965e-05 prot_P07264 -> 2-isopropylmaleic acid + H2O | cytoplasm | - | LEU1 [YGL009C] | -
2-isopropylmalate hydratase (No1) | 2-isopropylmaleic acid + H2O + 2.9965e-05 prot_P07264 -> 2-isopropylmalate | cytoplasm | - | LEU1 [YGL009C] | -
3-isopropylmalate dehydratase (reversible) (No1) | 2-isopropylmaleic acid + H2O + 2.9965e-05 prot_P07264 -> (2R,3S)-3-isopropylmalate | cytoplasm | - | LEU1 [YGL009C] | -
3-isopropylmalate dehydratase (No1) | (2R,3S)-3-isopropylmalate + 2.9965e-05 prot_P07264 -> 2-isopropylmaleic acid + H2O | cytoplasm | - | LEU1 [YGL009C] | -
3-isopropylmalate dehydrogenase (No1) | (2R,3S)-3-isopropylmalate + NAD + 3.0694e-05 prot_P04173 -> (2S)-2-isopropyl-3-oxosuccinate + H+ + NADH | cytoplasm | - | LEU2 [YCL018W] | -
2-oxo-4-methyl-3-carboxypentanoate decarboxylation (No1) | (2S)-2-isopropyl-3-oxosuccinate + H+ + 2.2474e-07 prot_P47176 -> 4-methyl-2-oxopentanoate + CO2 | cytoplasm | - | BAT2 [YJR148W] | -
2-isopropylmalate synthase (No2) | pmet_r_0024 + 2.0143e-05 prot_Q12166 -> 2-isopropylmalate + CoA + H+ | cytoplasm | - | LEU9 [YOR108W] | -
2-aminoadipate transaminase (reversible) (arm) | 2-oxoglutarate + L-2-aminoadipate -> pmet_r_0018_REV | cytoplasm | - | YER152C or ARO8 [YGL202W] or BNA3 [YJL060W] | -
2-aminoadipate transaminase (reversible) (No1) | 9.992e-07 prot_P10356 + pmet_r_0018_REV -> 2-oxoadipic acid + L-glutamate | cytoplasm | - | YER152C | -
2-aminoadipate transaminase (reversible) (No2) | 9.992e-07 prot_P53090 + pmet_r_0018_REV -> 2-oxoadipic acid + L-glutamate | cytoplasm | - | ARO8 [YGL202W] | -
2-aminoadipate transaminase (reversible) (No3) | 3.6216e-05 prot_P47039 + pmet_r_0018_REV -> 2-oxoadipic acid + L-glutamate | cytoplasm | - | BNA3 [YJL060W] | -
isocitrate dehydrogenase (NADP) (reversible) (No1) | 2-oxoglutarate + CO2 + NADPH + 3.858e-06 prot_P41939 -> isocitrate + NADP(+) | cytoplasm | - | IDP2 [YLR174W] | -
isocitrate dehydrogenase (NADP) (No1) | isocitrate + NADP(+) + 4.7646e-06 prot_P41939 -> 2-oxoglutarate + CO2 + NADPH | cytoplasm | - | IDP2 [YLR174W] | -
tyrosine transaminase (reversible) (No1) | 2-oxoglutarate + L-tyrosine + 5.5556e-07 prot_P53090 -> 3-(4-hydroxyphenyl)pyruvate + L-glutamate | cytoplasm | - | ARO8 [YGL202W] | -
cis-aconitate(3-) to isocitrate (reversible) (No1) | isocitrate + 1.9384e-06 prot_P19414 -> cis-aconitate + H2O | cytoplasm | - | ACO1 [YLR304C] | -
cis-aconitate(3-) to isocitrate (No1) | cis-aconitate + H2O + 9.692e-07 prot_P19414 -> isocitrate | cytoplasm | - | ACO1 [YLR304C] | -
citrate to cis-aconitate(3-), cytoplasmic (reversible) (No1) | cis-aconitate + H2O + 9.692e-07 prot_P19414 -> citrate | cytoplasm | - | ACO1 [YLR304C] | -
citrate to cis-aconitate(3-), cytoplasmic (No1) | citrate + 9.692e-07 prot_P19414 -> cis-aconitate + H2O | cytoplasm | - | ACO1 [YLR304C] | -
aspartate kinase (No1) | ATP + L-aspartate + 1.2237e-06 prot_P10869 -> 4-phospho-L-aspartate + ADP | cytoplasm | - | HOM3 [YER052C] | -
aspartate-semialdehyde dehydrogenase (No1) | 4-phospho-L-aspartate + H+ + NADPH + 1.4635e-06 prot_P13663 -> L-aspartate 4-semialdehyde + NADP(+) + phosphate | cytoplasm | - | HOM2 [YDR158W] | -
2-aminoadipate transaminase (No2) | pmet_r_0018 + 2.3148e-07 prot_P53090 -> 2-oxoglutarate + L-2-aminoadipate | cytoplasm | - | ARO8 [YGL202W] | -
2-aminoadipate transaminase (No3) | pmet_r_0018 + 1.8038e-07 prot_P47039 -> 2-oxoglutarate + L-2-aminoadipate | cytoplasm | - | BNA3 [YJL060W] | -

Subsystem: 2-Oxocarboxylic acid metabolism